mitochondria fusion pathway
Mus musculus, Rat Genome Database Pathway Ontology annotations

The events leading to fusion of mitochondria.

Identifier: PW:0001999
Parent terms: part of mitochondria dynamics pathway
Evidence codes: ISO sequence orthology

Genes annotated directly (6):
- Mfn1 (mitofusin 1): ISO PMID:21683788; ISO PMID:24442478
- Mfn2 (mitofusin 2): ISO PMID:21683788; ISO PMID:24442478
- Opa1 (OPA1, mitochondrial dynamin like GTPase): ISO PMID:21613270; ISO PMID:21683788; ISO PMID:24442478
- Phb2 (prohibitin 2): ISO PMID:21683788
- Pld6 (phospholipase D family member 6): ISO PMID:21683788
- Stoml2 (stomatin (Epb7.2)-like 2): ISO PMID:21683788
